A KEGG organism pathway
Organism: Alicyclobacillus fastidiosus (Prokaryotes > Bacteria > Bacilli > Alicyclobacillus)
Genes are placed on KEGG's reference pathway by orthology. The organism may not use every step.

[Reaction sequence 1]
(1) 5-(2-Hydroxyethyl)-4-methylthiazole => 4-Methyl-5-(2-phosphooxyethyl)thiazole. ATP + 5-(2-Hydroxyethyl)-4-methylthiazole <=> ADP + 4-Methyl-5-(2-phosphooxyethyl)thiazole (R04448, EC 2.7.1.50). Catalysed by hydroxyethylthiazole kinase: thiM (NZD89_07720).
(2) New starting compound: 4-Amino-5-hydroxymethyl-2-methylpyrimidine => 4-Amino-2-methyl-5-(phosphooxymethyl)pyrimidine. ATP + 4-Amino-5-hydroxymethyl-2-methylpyrimidine <=> ADP + 4-Amino-2-methyl-5-(phosphooxymethyl)pyrimidine (R03471, EC 2.7.1.49). Catalysed by hydroxymethylpyrimidine/phosphomethylpyrimidine kinase: thiD (NZD89_07715).
(3) 4-Amino-2-methyl-5-(phosphooxymethyl)pyrimidine => 4-Amino-5-hydroxymethyl-2-methylpyrimidine diphosphate. ATP + 4-Amino-2-methyl-5-(phosphooxymethyl)pyrimidine <=> ADP + 4-Amino-5-hydroxymethyl-2-methylpyrimidine diphosphate (R04509, EC 2.7.4.7). Catalysed by hydroxymethylpyrimidine/phosphomethylpyrimidine kinase: thiD.
(4) 4-Amino-5-hydroxymethyl-2-methylpyrimidine diphosphate + 4-Methyl-5-(2-phosphooxyethyl)thiazole => Thiamin monophosphate. 4-Amino-5-hydroxymethyl-2-methylpyrimidine diphosphate + 4-Methyl-5-(2-phosphooxyethyl)thiazole <=> Diphosphate + Thiamin monophosphate (R03223, EC 2.5.1.3). Catalysed by thiamine-phosphate pyrophosphorylase: thiE (NZD89_07725).

[Reaction sequence 2 (genes listed for only part of it)]
(1) Sulfur-carrier protein => Adenylyl-[sulfur-carrier protein]. Reaction R07459. No gene is listed for this step.
(2) Adenylyl-[sulfur-carrier protein] => Thiocarboxy-[sulfur-carrier protein]. [Enzyme]-S-sulfanylcysteine + Adenylyl-[sulfur-carrier protein] + Reduced acceptor <=> AMP + Thiocarboxy-[sulfur-carrier protein] + [Enzyme]-cysteine + Acceptor (R07461, EC 2.8.1.4). Catalysed by tRNA uracil 4-sulfurtransferase: thiI (NZD89_19245).
(3) New starting compound: L-Tyrosine => Iminoglycine. Reaction R10246. No gene is listed for this step.
(4) 1-Deoxy-D-xylulose 5-phosphate + Iminoglycine + Thiocarboxy-[sulfur-carrier protein] => 2-[(2R,5Z)-2-Carboxy-4-methylthiazol-5(2H)-ylidene]ethyl phosphate. 1-Deoxy-D-xylulose 5-phosphate + Iminoglycine + Thiocarboxy-[sulfur-carrier protein] <=> 2-[(2R,5Z)-2-Carboxy-4-methylthiazol-5(2H)-ylidene]ethyl phosphate + Sulfur-carrier protein + 2 H2O (R10247, EC 2.8.1.10). Catalysed by thiazole synthase: NZD89_26715.
(5) 2-[(2R,5Z)-2-Carboxy-4-methylthiazol-5(2H)-ylidene]ethyl phosphate => 2-(2-Carboxy-4-methylthiazol-5-yl)ethyl phosphate. Reaction R09977. No gene is listed for this step.
(6) New starting compound: Aminoimidazole ribotide => 4-Amino-2-methyl-5-(phosphooxymethyl)pyrimidine. Aminoimidazole ribotide + S-Adenosyl-L-methionine <=> 4-Amino-2-methyl-5-(phosphooxymethyl)pyrimidine + 5'-Deoxyadenosine + L-Methionine + Formate + CO (R03472, EC 4.1.99.17). Catalysed by phosphomethylpyrimidine synthase: thiC (NZD89_26720).
(7) 4-Amino-2-methyl-5-(phosphooxymethyl)pyrimidine => 4-Amino-5-hydroxymethyl-2-methylpyrimidine diphosphate. Reaction R04509 (thiD), as in step 3 of reaction sequence 1.
(8) 4-Amino-5-hydroxymethyl-2-methylpyrimidine diphosphate + 2-(2-Carboxy-4-methylthiazol-5-yl)ethyl phosphate => Thiamin monophosphate. 4-Amino-5-hydroxymethyl-2-methylpyrimidine diphosphate + 2-(2-Carboxy-4-methylthiazol-5-yl)ethyl phosphate <=> Thiamin monophosphate + Diphosphate + CO2 (R10712, EC 2.5.1.3). Catalysed by thiamine-phosphate pyrophosphorylase: thiE.
(9) Thiamin monophosphate => Thiamin diphosphate. ATP + Thiamin monophosphate <=> ADP + Thiamin diphosphate (R00617, EC 2.7.4.16). Catalysed by thiamine-monophosphate kinase: thiL (NZD89_26220).

[Further reactions]
Thiamin monophosphate => Thiamine. Thiamin monophosphate + H2O <=> Thiamine + Orthophosphate (R02135, EC 3.1.3.100). Catalysed by ribosome biogenesis GTPase / thiamine phosphate phosphatase: rsgA (NZD89_18940).
Thiamin diphosphate => Thiamin monophosphate. Thiamin diphosphate + H2O <=> Thiamin monophosphate + Orthophosphate (R00615, EC 3.6.1.-). Catalysed by ribosome biogenesis GTPase / thiamine phosphate phosphatase: rsgA.
Thiamin diphosphate => Thiamin triphosphate. Thiamin diphosphate + ADP <=> Thiamin triphosphate + AMP (R11319, EC 2.7.4.3). Catalysed by adenylate kinase: NZD89_01900.
D-Glyceraldehyde 3-phosphate + Pyruvate => 1-Deoxy-D-xylulose 5-phosphate. Pyruvate + D-Glyceraldehyde 3-phosphate <=> 1-Deoxy-D-xylulose 5-phosphate + CO2 (R05636, EC 2.2.1.7). Catalysed by 1-deoxy-D-xylulose-5-phosphate synthase: dxs (NZD89_04645), dxs (NZD89_13495).
[Enzyme]-cysteine + L-Cysteine => [Enzyme]-S-sulfanylcysteine. [Enzyme]-cysteine + L-Cysteine <=> [Enzyme]-S-sulfanylcysteine + L-Alanine (R07460, EC 2.8.1.7). Catalysed by cysteine desulfurase: NZD89_10385, NZD89_19250.

Name of this pathway: Thiamine metabolism - Alicyclobacillus fastidiosus
KEGG pathway afas00730
Class: Metabolism > Metabolism of cofactors and vitamins

[Modules complete in this genome]
Thiamine salvage pathway, HMP/HET => TMP (M00899)
